Organism: Homo sapiens
Evidence: text mining, prediction, high-throughput screens or automatic expansion of pathway diagrams; not curated as such by hand

Text-mined or predicted regulation:
NR1I3 (Nuclear receptor subfamily 1 group I member 3) induces transcription of [this gene product] [ExTRI; PMID 19556340]
Transcription factors without a cited paper, each regulates transcription of [this gene product]: CCNT2, E2F6, EGR1, EP300, HDAC2, HEY1, IRF1, MAFK, MAX, TAL1, TBP, ZBTB7A [ENCODE-distal]; CEBPA, HNF4A [PAZAR, ReMap, DoRothEA confidence B]; CTCF [ENCODE-proximal, PAZAR, DoRothEA confidence D]; E2F1 [RegNetwork, TRED, DoRothEA confidence D]; ESR1, FOXA1, MITF, PRDM14, TFAP2C [PAZAR, DoRothEA confidence D]; HHEX, HNF4G, NR2F6, ZNF175 [ReMap, DoRothEA confidence D]

Intercellular roles and location: extracellular, intracellular, plasma membrane, receptor, transmembrane, transporter

Target: SLC13A5
Identifier: Q86YT5
Protein name: Na(+)/citrate cotransporter